Pathway: Base excision repair - Candidatus Amoebophilus asiaticus
KEGG pathway aas03410
Organism: Candidatus Amoebophilus asiaticus (Prokaryotes > Bacteria > Bacteroidota > Amoebophilus)
Derived from the reference map by orthology, which does not show that the pathway is active here.
Class: Genetic Information Processing > Replication and repair

## Genes
  Aasi_0620: hypothetical protein [K10773; EC 3.2.2.-, 4.2.99.18]
  Aasi_0400: hypothetical protein [K03648; EC 3.2.2.27]
  Aasi_0155: A/G-specific adenine glycosylase [K03575; EC 3.2.2.31]
  Aasi_1011: hypothetical protein [K03652; EC 3.2.2.21]
  Aasi_0057: methyladenine glycosylase [K01246; EC 3.2.2.20]
  Aasi_0323: hypothetical protein [K02335; EC 2.7.7.7]
  Aasi_1422: hypothetical protein [K07462; EC 3.1.-.-]
  Aasi_1926: hypothetical protein [K01972; EC 6.5.1.2]
